Acetoin degradation in Streptomyces paradoxus

Class: Ketone degradation. Proteins placed by automatic annotation (unreviewed entries).

Other members. Genes: HNR57_001953 (A0A7W9T9R9)
